Organism: Robertmurraya kyonggiensis. Proteins placed by automatic annotation (unreviewed entries).

Sub-pathway: L-histidine from 5-phospho-alpha-D-ribose 1-diphosphate
Step 1 of 9: ATP phosphoribosyltransferase (EC 2.4.2.17). Genes: hisG (FA727_23025, A0A4U1CWX8)
  1-(5-phospho-beta-D-ribosyl)-ATP + diphosphate = 5-phospho-alpha-D-ribose 1-diphosphate + ATP [RHEA:18473]
Step 3 of 9: phosphoribosyl-AMP cyclohydrolase (EC 3.5.4.19); phosphoribosyl-ATP diphosphatase (EC 3.6.1.31). Genes: hisI (FA727_23055, A0A4U1CYB3)
  1-(5-phospho-beta-D-ribosyl)-5'-AMP + H2O = 1-(5-phospho-beta-D-ribosyl)-5-[(5-phospho-beta-D-ribosylamino)methylideneamino]imidazole-4-carboxamide [RHEA:20049]
  1-(5-phospho-beta-D-ribosyl)-ATP + H2O = 1-(5-phospho-beta-D-ribosyl)-5'-AMP + diphosphate + H(+) [RHEA:22828]
Step 4 of 9: 1-(5-phosphoribosyl)-5-[(5-phosphoribosylamino)methylideneamino]imidazole-4-carboxamide isomerase (EC 5.3.1.16). Genes: hisA (FA727_23045, A0A4U1D0F8)
  1-(5-phospho-beta-D-ribosyl)-5-[(5-phospho-beta-D-ribosylamino)methylideneamino]imidazole-4-carboxamide = 5-[(5-phospho-1-deoxy-D-ribulos-1-ylimino)methylamino]-1-(5-phospho-beta-D-ribosyl)imidazole-4-carboxamide [RHEA:15469]
Step 5 of 9: imidazole glycerol-phosphate synthase (EC 4.3.2.10). Genes: hisF (FA727_23050, A0A4U1D003)
  5-[(5-phospho-1-deoxy-D-ribulos-1-ylimino)methylamino]-1-(5-phospho-beta-D-ribosyl)imidazole-4-carboxamide + L-glutamine = D-erythro-1-(imidazol-4-yl)glycerol 3-phosphate + 5-amino-1-(5-phospho-beta-D-ribosyl)imidazole-4-carboxamide + L-glutamate + H(+) [RHEA:24793]
Step 5 of 9: imidazole glycerol-phosphate synthase (EC 4.3.2.10); glutaminase (EC 3.5.1.2). Genes: hisH (FA727_23040, A0A4U1CW51)
  5-[(5-phospho-1-deoxy-D-ribulos-1-ylimino)methylamino]-1-(5-phospho-beta-D-ribosyl)imidazole-4-carboxamide + L-glutamine = D-erythro-1-(imidazol-4-yl)glycerol 3-phosphate + 5-amino-1-(5-phospho-beta-D-ribosyl)imidazole-4-carboxamide + L-glutamate + H(+) [RHEA:24793]
  L-glutamine + H2O = L-glutamate + NH4(+) [RHEA:15889]
Step 6 of 9: imidazoleglycerol-phosphate dehydratase (EC 4.2.1.19). Genes: hisB (FA727_23035, A0A4U1CXD5)
  D-erythro-1-(imidazol-4-yl)glycerol 3-phosphate = 3-(imidazol-4-yl)-2-oxopropyl phosphate + H2O [RHEA:11040]
Step 7 of 9: histidinol-phosphate transaminase (EC 2.6.1.9). Genes: hisC (FA727_09315, A0A4U1DCB2)
  L-histidinol phosphate + 2-oxoglutarate = 3-(imidazol-4-yl)-2-oxopropyl phosphate + L-glutamate [RHEA:23744]
Step 8 of 9: histidinol-phosphatase (EC 3.1.3.15). Genes: hisJ (FA727_16990, A0A4U1D168)
  L-histidinol phosphate + H2O = L-histidinol + phosphate [RHEA:14465]
Step 9 of 9: histidinol dehydrogenase (EC 1.1.1.23). Genes: hisD (FA727_23030, A0A4U1CYA8)
  L-histidinol + 2 NAD(+) + H2O = L-histidine + 2 NADH + 3 H(+) [RHEA:20641]

Not placed at a step:
Other members. Genes: hisZ (FA727_23020, A0A4U1CX24)

Pathway: L-histidine biosynthesis (amino-acid biosynthesis) in Robertmurraya kyonggiensis.
